Organism: Neolewinella xylanilytica. Proteins placed by automatic annotation (unreviewed entries).

Sub-pathway: AMP from ADP
Step 1 of 1: adenylate kinase (EC 2.7.4.3). Genes: adk (CLV84_2607, A0A2S6I3E6)
  AMP + ATP = 2 ADP [RHEA:12973]

Pathway: AMP biosynthesis via salvage pathway (purine metabolism) in Neolewinella xylanilytica.
